Pyrimidine catabolism in Mesorhizobium plurifarium
Subsystem of EMBL GEMs Mesorhizobium plurifarium, a genome-scale metabolic model of Mesorhizobium plurifarium. It holds 3 reactions and 4 genes.
The model file names no subsystems; reactions are grouped by the subsystem or pathway that their identifiers have in BiGG, VMH, KEGG or MetaCyc, so a group may be only a fragment of its pathway.

1. Dihydropyrimidinase (5,6-dihydrouracil), EC 3.5.2.2
   5,6-dihydrouracil + H2O => H+ + N-Carbamoyl-beta-alanine  (cytosol)
   Genes: MPLDJ20_RS18545 or MPLDJ20_RS21855

2. B-ureidopropionase, EC 3.5.1.6
   2 H+ + H2O + N-Carbamoyl-beta-alanine => Beta-Alanine + CO2 + Ammonium  (cytosol)
   Genes: MPLDJ20_RS22715

3. Dihydrouracil dehydrogenase (NADP), EC 1.3.1.2
   5,6-dihydrouracil + NADP+ <=> H+ + NADPH + Uracil  (cytosol)
   Genes: MPLDJ20_RS11795